Protein modification > lipidation > protein S-acylation > group-C protein S-acyltransferase activities > protein S-acyltransferase *(PAT22)
Solanum tuberosum, MapMan bin assignment (Mercator4 v7, UniTato)

Identifier: 18.3.4.3.3
Parent bin: Protein modification > lipidation > protein S-acylation > group-C protein S-acyltransferase activities

Genes assigned to this bin (2):
- Soltu.DM.05G000280
- Soltu.DM.04G037870
